Sec pathway in Citromicrobium JL477

Genome GCF_001304795.1 (Alphaproteobacteria); 8 of 9 orthologous groups present.

- SecA, Preprotein translocase subunit SecA (COG0653): WG74_RS10580 (WP_010237689.1, 944 aa)
- SecB, Preprotein translocase subunit SecB (COG1952): WG74_RS03665 (WP_010235872.1, 175 aa)
- SecE, Preprotein translocase subunit SecE (COG0690): WG74_RS15575 (WP_029140223.1, 73 aa)
- SecG, Protein translocase subunit SecG (COG1314): WG74_RS10725 (WP_010237626.1, 132 aa)
- SecY, Preprotein translocase subunit SecY (COG0201): WG74_RS14165 (WP_010234711.1, 454 aa)
- Srp, Signal recognition particle GTPase Srp/Ffh (COG0541): WG74_RS13535 (WP_010236690.1, 495 aa)
- FtsY, Signal recognition particle GTPase FtsY (COG0552): WG74_RS12495 (WP_010239341.1, 313 aa)
- YidC, Membrane protein insertase Oxa1/YidC/SpoIIIJ (COG0706): WG74_RS03550 (WP_010235928.1, 585 aa)
Not found in this genome: Oxa1 (COG1422)
